Organism: Oropetium thomaeum
Source: MapMan bin assignment (PLAZA 5.0)

Genes assigned to this bin (2):
- Ot_Chr10_g24975
- Ot_Chr5_gn36458

MapMan bin: Cell cycle organisation > cytokinesis > phragmoplast disassembly > NACK-PQR signalling pathway > MAPK-kinase (NQK/ANQ)
Identifier: 13.4.4.1.3
Parent bin: Cell cycle organisation > cytokinesis > phragmoplast disassembly > NACK-PQR signalling pathway
